One subsystem of AGORA2 Halococcus morrhuae DSM1307, a genome-scale metabolic model of Halococcus morrhuae DSM1307, version 2.01: 17 reactions and 16 genes.
Reactions are grouped by the subsystem they have in other AGORA2 strains.

- 5 Methyltetrahydropteroyltri L glutamate + S-Adenosyl-L-homocysteine + H+ <=> S-Adenosyl-L-methionine + Tetrahydropteroyltri L glutamate in the cytoplasm. Methyltransferase (EC 2.1.1.-), encoded by g.224181.CDS.1223 or g.224181.CDS.1342.
- S-Adenosyl-L-homocysteine + H2O <=> Adenosine + L-homocysteine in the cytoplasm. Adenosylhomocysteinase (EC 3.3.1.1), encoded by g.224181.CDS.2112.
- O-Acetyl-L-homoserine + Reduced thioredoxin + thiosulfate(2-) <=> Acetate + H+ + L-homocysteine + Sulfite + Oxidized thioredoxin in the cytoplasm. O-Acetyl-L-homoserine acetate-lyase (EC 2.5.1.49), encoded by g.224181.CDS.1834 or g.224181.CDS.73.
- O-Acetyl-L-serine + Reduced thioredoxin + thiosulfate(2-) <=> Acetate + L-cysteine + H+ + Sulfite + Oxidized thioredoxin in the cytoplasm. cysteine synthase (Thiosulfate) (EC 2.5.1.47), encoded by g.224181.CDS.1037 or g.224181.CDS.2312.
- L-cysteine + H2O => Hydrogen sulfide + Ammonium + Pyruvate in the cytoplasm. Cysteine Desulfhydrase (EC 4.4.1.1), encoded by g.224181.CDS.930.
- O-Acetyl-L-homoserine + Hydrogen sulfide => Acetate + H+ + L-homocysteine in the cytoplasm. O-acetylhomoserine (thiol)-lyase (EC 2.5.1.49), encoded by g.224181.CDS.73 or g.224181.CDS.1834.
- 5 Methyltetrahydropteroyltri L glutamate + L-homocysteine => L-methionine + Tetrahydropteroyltri L glutamate in the cytoplasm. 5 methyltetrahydropteroyltriglutamate homocysteine S methyltransferase (EC 2.1.1.14), encoded by g.224181.CDS.1342 or g.224181.CDS.1223.
- ATP + H2O + L-methionine => S-Adenosyl-L-methionine + phosphate + Diphosphate in the cytoplasm. Methionine Adenosyltransferase (EC 2.5.1.6), encoded by g.224181.CDS.2265.
- L-Methionine Sulfoxide + Reduced thioredoxin <=> H2O + L-methionine + Oxidized thioredoxin in the cytoplasm. L-methionine-S-oxide reductase, reversible (EC 1.8.4.13, 1.8.4.14), encoded by g.224181.CDS.68.
- O-Acetyl-L-serine + Hydrogen sulfide => Acetate + L-cysteine + H+ in the cytoplasm. cysteine synthase (EC 2.5.1.47), encoded by g.224181.CDS.2312 or g.224181.CDS.1037.
- Hydrogen sulfide + O-Succinyl-L-homoserine => H+ + L-homocysteine + Succinate in the cytoplasm. O-succinylhomoserine lyase (H2S), irreversible (EC 4.2.99.9), encoded by g.224181.CDS.1834 or g.224181.CDS.73.
- L-cystathionine + H2O => 2-Oxobutanoate + L-cysteine + Ammonium in the cytoplasm. Cystathionine G-Lyase (EC 4.4.1.1), encoded by g.224181.CDS.930.
- Acetyl-CoA + L-homoserine <=> O-Acetyl-L-homoserine + CoA in the cytoplasm. homoserine O-trans-acetylase (EC 2.3.1.31), encoded by g.224181.CDS.1952.
- 3-Mercaptolactate + NAD+ <=> H+ + 3-mercaptopyruvate + NADH in the cytoplasm. 3-Mercaptolactate:NAD+ Oxidoreductase (EC 1.1.1.27), encoded by g.224181.CDS.597 or g.224181.CDS.1104.
- hydrogen cyanide + 3-mercaptopyruvate => H+ + Pyruvate + thiocyanate in the cytoplasm. 3-Mercaptopyruvate Sulfurtransferase (EC 2.8.1.2), encoded by g.224181.CDS.245.
- Acetyl-CoA + L-serine => O-Acetyl-L-serine + CoA in the cytoplasm. Serine acetyltransferase (EC 2.3.1.30), encoded by g.224181.CDS.167.
- 2 Ferrocytochrome C + 2 H+ + sulfate => 2 Ferricytochrome c + H2O + Sulfite in the cytoplasm. Sulfate reductase (EC 1.8.2.1), encoded by g.224181.CDS.764.

Subsystem: Methionine and cysteine metabolism